Selenocysteinyl-tRNA(Sec) biosynthesis in Corynebacterium timonense

Class: Aminoacyl-tRNA biosynthesis. Proteins placed by automatic annotation (unreviewed entries).

Sub-pathway: L-seryl-tRNA(Sec) from L-serine and tRNA(Sec)
Step 1 of 1: serine--tRNA ligase (EC 6.1.1.11). Genes: serS (SAMN04488539_2414, A0A1H1V4H9)
  tRNA(Ser) + L-serine + ATP = L-seryl-tRNA(Ser) + AMP + diphosphate + H(+) [RHEA:12292]
  tRNA(Sec) + L-serine + ATP = L-seryl-tRNA(Sec) + AMP + diphosphate + H(+) [RHEA:42580]
